# DNA replication - Thermus antranikianii
KEGG pathway tant03030
Organism: Thermus antranikianii (Prokaryotes > Bacteria > Deinococcota > Thermus)
Projected from a reference pathway through KEGG orthologs, so not all of it need apply to this organism.
Class: Genetic Information Processing > Replication and repair

A complex network of interacting proteins and enzymes is required for DNA replication. Generally, DNA replication follows a multistep enzymatic pathway. At the DNA replication fork, a DNA helicase (DnaB or MCM complex) precedes the DNA synthetic machinery and unwinds the duplex parental DNA in cooperation with the SSB or RPA. On the leading strand, replication occurs continuously in a 5 to 3 direction, whereas on the lagging strand, DNA replication occurs discontinuously by synthesis and joining of short Okazaki fragments. In prokaryotes, the leading strand replication apparatus consists of a DNA polymerase (pol III core), a sliding clamp (beta), and a clamp loader (gamma delta complex). The DNA primase (DnaG) is needed to form RNA primers. Normally, during replication of the lagging-strand DNA template, an RNA primer is removed either by an RNase H or by the 5 to 3 exonuclease activity of DNA pol I, and the DNA ligase joins the Okazaki fragments. In eukaryotes, three DNA polymerases (alpha, delta, and epsilon) have been identified. DNA primase forms a permanent complex with DNA polymerase alpha. PCNA and RFC function as a clamp and a clamp loader. FEN 1 and RNase H1 remove the RNA from the Okazaki fragments and DNA ligase I joins the DNA.

Genes
KNN15_11915: 3'-5' exonuclease [K02342; EC 2.7.7.7]
dnaE (KNN15_04535): DNA polymerase III subunit alpha [K02337; EC 2.7.7.7]
KNN15_03320: DNA polymerase III subunit delta' [K02343; EC 2.7.7.7]
dnaX (KNN15_04495): DNA polymerase III subunit gamma/tau [K02343; EC 2.7.7.7]
holA (KNN15_00690): DNA polymerase III subunit delta [K02340; EC 2.7.7.7]
dnaN (KNN15_04135): DNA polymerase III subunit beta [K02338; EC 2.7.7.7]
dnaB (KNN15_01795): replicative DNA helicase [K02314; EC 5.6.2.3]
dnaG (KNN15_08520): DNA primase [K02316; EC 2.7.7.101]
ssb (KNN15_05320): single-stranded DNA-binding protein [K03111]
rnhA (KNN15_01180): ribonuclease HI [K03469; EC 3.1.26.4]
KNN15_04805: ribonuclease HII [K03470; EC 3.1.26.4]
polA (KNN15_09720): DNA polymerase I [K02335; EC 2.7.7.7]
ligA (KNN15_00540): NAD-dependent DNA ligase LigA [K01972; EC 6.5.1.2]
